Chorismate biosynthesis in Leifsonia soli

Class: Metabolic intermediate biosynthesis. Proteins placed by automatic annotation (unreviewed entries).

Sub-pathway: chorismate from D-erythrose 4-phosphate and phosphoenolpyruvate
Step 1 of 7: 3-deoxy-7-phosphoheptulonate synthase (EC 2.5.1.54). Genes: BJ963_001364 (A0A852SYR2)
  D-erythrose 4-phosphate + phosphoenolpyruvate + H2O = 7-phospho-2-dehydro-3-deoxy-D-arabino-heptonate + phosphate [RHEA:14717]
Step 2 of 7: 3-dehydroquinate synthase (EC 4.2.3.4). Genes: aroB (BJ963_001205, A0A852SX19)
  7-phospho-2-dehydro-3-deoxy-D-arabino-heptonate = 3-dehydroquinate + phosphate [RHEA:21968]
Step 3 of 7: 3-dehydroquinate dehydratase (EC 4.2.1.10). Genes: aroQ (BJ963_001203, A0A852SYQ4)
  3-dehydroquinate = 3-dehydroshikimate + H2O [RHEA:21096]
Step 5 of 7: shikimate kinase (EC 2.7.1.71). Genes: aroK (BJ963_001206, A0A852SXT1)
  shikimate + ATP = 3-phosphoshikimate + ADP + H(+) [RHEA:13121]
Step 6 of 7: 3-phosphoshikimate 1-carboxyvinyltransferase (EC 2.5.1.19). Genes: aroA (BJ963_000193, A0A852SVM8)
  3-phosphoshikimate + phosphoenolpyruvate = 5-O-(1-carboxyvinyl)-3-phosphoshikimate + phosphate [RHEA:21256]
Step 7 of 7: chorismate synthase (EC 4.2.3.5). Genes: aroC (BJ963_001207, A0A852SX23)
  5-O-(1-carboxyvinyl)-3-phosphoshikimate = chorismate + phosphate [RHEA:21020]
